Organism: Tritonibacter litoralis. Proteins placed by automatic annotation (unreviewed entries).

Member: pyrroloquinoline-quinone synthase (EC 1.3.3.11). Genes: pqqC (GFB49_10185, A0A843YHW9)
  6-(2-amino-2-carboxyethyl)-7,8-dioxo-1,2,3,4,7,8-hexahydroquinoline-2,4-dicarboxylate + 3 O2 = pyrroloquinoline quinone + 2 H2O2 + 2 H2O + H(+) [RHEA:10692]
Member: PqqA peptide cyclase (EC 1.21.98.4). Genes: pqqE (GFB49_10195, A0A843YGM9)
  [PQQ precursor protein] + S-adenosyl-L-methionine = E-Y cross-linked-[PQQ precursor protein] + 5'-deoxyadenosine + L-methionine + H(+) [RHEA:56836]
Other members. Genes: pqqA (GFB49_10175, A0A843YD16), pqqD (GFB49_10190, A0A843YHC2), pqqB (GFB49_10180, A0A843YHS0)

Pathway: pyrroloquinoline quinone biosynthesis (cofactor biosynthesis) in Tritonibacter litoralis.
